Streptomycin biosynthesis - Siminovitchia fortis
KEGG pathway sfor00521
Organism: Siminovitchia fortis (Prokaryotes > Bacteria > Bacilli > Siminovitchia)
The steps and any description are KEGG's general ones. This genome's genes are matched to them by orthology.
Class: Metabolism > Biosynthesis of other secondary metabolites

Streptomycin is an aminocyclitol-aminoglycoside antibiotic produced by Streptomyces griseus. Streptomycin consists of aminocyclitol (streptidine), 6-deoxyhexose (streptose), and N-methyl-L-glucosamine moieties, which are formed by independent biosynthetic pathways. All of the moieties are derived from D-glucose. The streptidine moiety is synthesized via myo-inositol, which is then oxidized at C-1 and transaminated to give scyllo-inosamine. After phosphorylation, the compound is transamidinated by arginine. The same procedure is repeated at the C-3 position. The streptose moiety is made from D-glucose via a dTDP-glucose pathway. The exact biosynthetic route for the N-methyl-L-glucosamine moiety is unknown, though the biosynthetic gene cluster have been proposed.

Reactions:
1D-myo-Inositol 3-phosphate => myo-Inositol. 1D-myo-Inositol 3-phosphate + H2O <=> myo-Inositol + Orthophosphate (R01187, EC 3.1.3.25). Catalysed by myo-inositol-1(or 4)-monophosphatase: QNH23_08750.
